Organism: Duganella alba. Proteins placed by automatic annotation (unreviewed entries).

Other members. Genes: lspA (GJ697_04540, A0A6L5QBZ1)

Pathway: lipoprotein biosynthesis (signal peptide cleavage) (protein modification) in Duganella alba.
